L-alanine degradation via dehydrogenase pathway in Planococcus halotolerans

Class: Amino-acid degradation. Proteins placed by automatic annotation (unreviewed entries).

Sub-pathway: NH(3) and pyruvate from L-alanine
Step 1 of 1: alanine dehydrogenase (EC 1.4.1.1). Genes: ald (DP120_15985, A0A365KLS5)
  L-alanine + NAD(+) + H2O = pyruvate + NH4(+) + NADH + H(+) [RHEA:18405]
